Organism: Chara braunii
Source: MapMan bin assignment (PLAZA 5.0)

Genes assigned to this bin (2):
- CBR_g17178
- CBR_g48494

MapMan bin: RNA processing > RNA surveillance > mRNA deadenylation-dependent decay > mRNA deadenylation > CCR4-NOT complex > component NOT3/5
Identifier: 16.4.2.1.2.5
Parent bin: RNA processing > RNA surveillance > mRNA deadenylation-dependent decay > mRNA deadenylation > CCR4-NOT complex
